Biotin biosynthesis in Fonsecaea erecta

Class: Cofactor biosynthesis. Proteins placed by automatic annotation (unreviewed entries).

Other members. Genes: AYL99_10775 (A0A178Z7Q4), AYL99_04384 (A0A178ZRW8)
